A KEGG organism pathway
Organism: Candidatus Syntrophocurvum alkaliphilum (Prokaryotes > Bacteria > Clostridia > Syntrophocurvum)
Genes are placed on KEGG's reference pathway by orthology. The organism may not use every step.

Reactions
* dTDP-4-dehydro-beta-L-rhamnose => dTDP-L-rhamnose. dTDP-L-rhamnose + NADP+ <=> dTDP-4-dehydro-beta-L-rhamnose + NADPH + H+ (R02777, EC 1.1.1.133). Catalysed by dTDP-4-dehydrorhamnose reductase: SYNTR_1568.
* D-Glucose 1-phosphate <=> D-Glucose 6-phosphate (R08639, EC 5.4.2.2). Catalysed by phosphomannomutase / phosphoglucomutase: SYNTR_1527.
* D-Glucose => D-Glucose 6-phosphate. ATP + D-Glucose <=> ADP + D-Glucose 6-phosphate (R00299, EC 2.7.1.2). Catalysed by glucokinase: SYNTR_1778.

Name of this pathway: Streptomycin biosynthesis - Candidatus Syntrophocurvum alkaliphilum
KEGG pathway salq00521
Class: Metabolism > Biosynthesis of other secondary metabolites
